Pathway: Pyrimidine metabolism - Ostrea edulis (European flat oyster)
KEGG pathway oed00240
Organism: Ostrea edulis (European flat oyster) (Eukaryotes > Animals > other Protostomes > Mollusks)
Genes are placed on KEGG's reference pathway by orthology. The organism may not use every step.
Class: Metabolism > Nucleotide metabolism

[Pyrimidine degradation, uracil => beta-alanine, thymine => 3-aminoisobutanoate (module M00046, complete in this genome)]
1) Uracil <=> 5,6-Dihydrouracil. 5,6-Dihydrouracil + NADP+ <=> Uracil + NADPH + H+ (R00978, EC 1.3.1.2). Catalysed by dihydropyrimidine dehydrogenase (NADP+): 125669990.
2) 5,6-Dihydrouracil <=> 3-Ureidopropionate. 5,6-Dihydrouracil + H2O <=> 3-Ureidopropionate (R02269, EC 3.5.2.2). Catalysed by dihydropyrimidinase: 125683643.
3) 3-Ureidopropionate => beta-Alanine. 3-Ureidopropionate + H2O <=> beta-Alanine + CO2 + Ammonia (R00905, EC 3.5.1.6). Catalysed by beta-ureidopropionase: 125659674.
4) New starting compound: Thymine <=> (R)-5,6-Dihydrothymine. (R)-5,6-Dihydrothymine + NADP+ <=> Thymine + NADPH + H+ (R01415, EC 1.3.1.2). Catalysed by dihydropyrimidine dehydrogenase (NADP+): 125669990.
5) (R)-5,6-Dihydrothymine <=> (R)-3-Ureidoisobutyrate. (R)-5,6-Dihydrothymine + H2O <=> (R)-3-Ureidoisobutyrate (R03055, EC 3.5.2.2). Catalysed by dihydropyrimidinase: 125683643.
6) (R)-3-Ureidoisobutyrate => (R)-3-Amino-2-methylpropanoate. (R)-3-Ureidoisobutyrate + H2O <=> (R)-3-Amino-2-methylpropanoate + CO2 + Ammonia (R04666, EC 3.5.1.6). Catalysed by beta-ureidopropionase: 125659674.

[Pyrimidine deoxyribonucleotide biosynthesis, UDP => dTTP (module M00938, complete in this genome)]
1) UDP => dUDP. dUDP + Thioredoxin disulfide + H2O <=> Thioredoxin + UDP (R02018, EC 1.17.4.1). Catalysed by ribonucleoside-diphosphate reductase subunit M1: 125681065; ribonucleoside-diphosphate reductase subunit M2: 125668590.
2) dUDP <=> dUTP. ATP + dUDP <=> ADP + dUTP (R02331, EC 2.7.4.6). Catalysed by nucleoside-diphosphate kinase: 125650558, 125681328, 130050353; adenylate/nucleoside-diphosphate kinase: 125674409.
3) dUTP => dUMP. dUTP + H2O <=> dUMP + Diphosphate (R02100, EC 3.6.1.23). Catalysed by dUTP diphosphatase: 125654788.
4) dUMP => dTMP. dUMP + 5,10-Methylenetetrahydrofolate <=> Dihydrofolate + dTMP (R02101, EC 2.1.1.45). Catalysed by thymidylate synthase: 125674030.
5) dTMP => dTDP. ATP + dTMP <=> ADP + dTDP (R02094, EC 2.7.4.9). Catalysed by dTMP kinase: 125667684.
6) dTDP <=> dTTP. ATP + dTDP <=> ADP + dTTP (R02093, EC 2.7.4.6). Catalysed by nucleoside-diphosphate kinase: 125650558, 125681328, 130050353; adenylate/nucleoside-diphosphate kinase: 125674409.

[Pyrimidine ribonucleotide biosynthesis, UMP => UDP/UTP,CDP/CTP (module M00052, complete in this genome)]
1) UMP <=> UDP. ATP + UMP <=> ADP + UDP (R00158, EC 2.7.4.14). Catalysed by UMP-CMP kinase: 125670834; UMP-CMP kinase 2, mitochondrial: 125666834.
2) UDP <=> UTP. ATP + UDP <=> ADP + UTP (R00156, EC 2.7.4.6). Catalysed by nucleoside-diphosphate kinase: 125650558, 125681328, 130050353; adenylate/nucleoside-diphosphate kinase: 125674409.
3) UTP => CTP. ATP + UTP + Ammonia <=> ADP + Orthophosphate + CTP (R00571, EC 6.3.4.2). Catalysed by CTP synthase: 125674851. Alternatively: ATP + UTP + L-Glutamine + H2O <=> ADP + Orthophosphate + CTP + L-Glutamate (R00573, EC 6.3.4.2). Catalysed by CTP synthase: 125674851.
4) CTP <=> CDP. ATP + CDP <=> ADP + CTP (R00570, EC 2.7.4.6). Catalysed by nucleoside-diphosphate kinase: 125650558, 125681328, 130050353; adenylate/nucleoside-diphosphate kinase: 125674409.

[Deoxyribonucleotide biosynthesis, ADP/GDP/CDP/UDP => dATP/dGTP/dCTP/dUTP (module M00053, complete in this genome)]
1) ADP => dADP. dADP + Thioredoxin disulfide + H2O <=> Thioredoxin + ADP (R02017, EC 1.17.4.1). Catalysed by ribonucleoside-diphosphate reductase subunit M1: 125681065; ribonucleoside-diphosphate reductase subunit M2: 125668590.
2) dADP => dATP. ATP + dADP <=> ADP + dATP (R01137, EC 2.7.4.6). Catalysed by nucleoside-diphosphate kinase: 125650558, 125681328, 130050353; adenylate/nucleoside-diphosphate kinase: 125674409.
3) New starting compound: GDP => dGDP. dGDP + Thioredoxin disulfide + H2O <=> GDP + Thioredoxin (R02019, EC 1.17.4.1). Catalysed by ribonucleoside-diphosphate reductase subunit M1: 125681065; ribonucleoside-diphosphate reductase subunit M2: 125668590.
4) dGDP => dGTP. ATP + dGDP <=> ADP + dGTP (R01857, EC 2.7.4.6). Catalysed by nucleoside-diphosphate kinase: 125650558, 125681328, 130050353; adenylate/nucleoside-diphosphate kinase: 125674409.
5) New starting compound: CDP => dCDP. dCDP + Thioredoxin disulfide + H2O <=> Thioredoxin + CDP (R02024, EC 1.17.4.1). Catalysed by ribonucleoside-diphosphate reductase subunit M1: 125681065; ribonucleoside-diphosphate reductase subunit M2: 125668590.
6) dCDP <=> dCTP. ATP + dCDP <=> ADP + dCTP (R02326, EC 2.7.4.6). Catalysed by nucleoside-diphosphate kinase: 125650558, 125681328, 130050353; adenylate/nucleoside-diphosphate kinase: 125674409.
7) New starting compound: UDP => dUDP. Reaction R02018 (125681065, 125668590), as in step 1 of module M00938.
8) dUDP <=> dUTP. Reaction R02331 (125650558, 125681328, 130050353, 125674409), as in step 2 of module M00938.

[De novo pyrimidine biosynthesis, glutamine (+ PRPP) => UMP (module M00051, partly present)]
1) L-Glutamine => Carbamoyl phosphate. 2 ATP + L-Glutamine + HCO3- + H2O <=> 2 ADP + Orthophosphate + L-Glutamate + Carbamoyl phosphate (R00575, EC 6.3.5.5). Catalysed by carbamoyl-phosphate synthase / aspartate carbamoyltransferase / dihydroorotase: 125660475.
2) Carbamoyl phosphate => N-Carbamoyl-L-aspartate. Carbamoyl phosphate + L-Aspartate <=> Orthophosphate + N-Carbamoyl-L-aspartate (R01397, EC 2.1.3.2). Catalysed by carbamoyl-phosphate synthase / aspartate carbamoyltransferase / dihydroorotase: 125660475.
3) N-Carbamoyl-L-aspartate <=> (S)-Dihydroorotate. (S)-Dihydroorotate + H2O <=> N-Carbamoyl-L-aspartate (R01993, EC 3.5.2.3). Catalysed by carbamoyl-phosphate synthase / aspartate carbamoyltransferase / dihydroorotase: 125660475.
4) (S)-Dihydroorotate <=> Orotate. (S)-Dihydroorotate + Quinone <=> Orotate + Hydroquinone (R01868, EC 1.3.5.2). Catalysed by dihydroorotate dehydrogenase: 125660676, 125670733.
5) Orotate + 5-Phospho-alpha-D-ribose 1-diphosphate <=> Orotidine 5'-phosphate. Orotidine 5'-phosphate + Diphosphate <=> Orotate + 5-Phospho-alpha-D-ribose 1-diphosphate (R01870, EC 2.4.2.10). Catalysed by uridine monophosphate synthetase: 125647747.
6) Orotidine 5'-phosphate => UMP. Orotidine 5'-phosphate <=> UMP + CO2 (R00965, EC 4.1.1.23). Catalysed by uridine monophosphate synthetase: 125647747.

[Further reactions]
* UMP => Uridine. UMP + H2O <=> Uridine + Orthophosphate (R00963, EC 3.1.3.5). Catalysed by 5'-nucleotidase: 125650963, 125658103, 125660384, 125671996; 5'-nucleotidase: 125673659, 125673816, 125675588.
* Uridine => UMP. ATP + Uridine <=> ADP + UMP (R00964, EC 2.7.1.48). Catalysed by uridine kinase: 125668454, 125680693.
* Uracil <=> Pseudouridine 5'-phosphate. Uracil + D-Ribose 5-phosphate <=> Pseudouridine 5'-phosphate + H2O (R01055, EC 4.2.1.70). Catalysed by pseudouridylate synthase / pseudouridine kinase: 125645446.
* Uridine => UMP. UTP + Uridine <=> UDP + UMP (R00967). Catalysed by uridine kinase: 125668454, 125680693.
* Uridine => UMP. GTP + Uridine <=> GDP + UMP (R00968, EC 2.7.1.48). Catalysed by uridine kinase: 125668454, 125680693.
* Uridine => UMP. ITP + Uridine <=> IDP + UMP (R00970). Catalysed by uridine kinase: 125668454, 125680693.
* Uridine <=> Uracil. Uridine + Orthophosphate <=> Uracil + alpha-D-Ribose 1-phosphate (R01876, EC 2.4.2.3). Catalysed by uridine phosphorylase: 125647005, 125682282.
* Uridine => UMP. dGTP + Uridine <=> dGDP + UMP (R01880). Catalysed by uridine kinase: 125668454, 125680693.
* Uridine => UMP. dTTP + Uridine <=> dTDP + UMP (R02097). Catalysed by uridine kinase: 125668454, 125680693.
* Uridine => UMP. dCTP + Uridine <=> dCDP + UMP (R02327). Catalysed by uridine kinase: 125668454, 125680693.
* Uridine => UMP. dUTP + Uridine <=> dUDP + UMP (R02332). Catalysed by uridine kinase: 125668454, 125680693.
* UDP => UMP. UDP + H2O <=> UMP + Orthophosphate (R00155, EC 3.6.1.5, 3.6.1.6). Catalysed by apyrase: 125657546; ectonucleoside triphosphate diphosphohydrolase 5/6: 125649133; soluble calcium-activated nucleotidase 1: 125670942; ectonucleoside triphosphate diphosphohydrolase 4: 125659634.
* dUMP => dUDP. ATP + dUMP <=> ADP + dUDP (R02098, EC 2.7.4.9). Catalysed by dTMP kinase: 125667684.
* dUMP => Deoxyuridine. dUMP + H2O <=> Deoxyuridine + Orthophosphate (R02102, EC 3.1.3.5, 3.1.3.89). Catalysed by 5'-nucleotidase: 125650963, 125658103, 125660384, 125671996; 5'-deoxynucleotidase: 125646772; 5'-nucleotidase: 125673659, 125673816, 125675588.
* Deoxyuridine => dUMP. ATP + Deoxyuridine <=> ADP + dUMP (R02099, EC 2.7.1.21). Catalysed by thymidine kinase: 125649975, 125667950, 125671236.
* Deoxyuridine <=> Uracil. Deoxyuridine + Orthophosphate <=> Uracil + 2-Deoxy-D-ribose 1-phosphate (R02484, EC 2.4.2.3). Catalysed by uridine phosphorylase: 125647005, 125682282.
* dTMP => Thymidine. dTMP + H2O <=> Thymidine + Orthophosphate (R01569, EC 3.1.3.5, 3.1.3.89). Catalysed by 5'-nucleotidase: 125650963, 125658103, 125660384, 125671996; 5'-deoxynucleotidase: 125646772; 5'-nucleotidase: 125673659, 125673816, 125675588.
* Thymidine => dTMP. ATP + Thymidine <=> ADP + dTMP (R01567, EC 2.7.1.21). Catalysed by thymidine kinase: 125649975, 125667950, 125671236.
* dTDP => dTMP. dTDP + H2O <=> dTMP + Orthophosphate (R02092, EC 3.6.1.5). Catalysed by apyrase: 125657546.
* dTTP => dTDP. dTTP + H2O <=> dTDP + Orthophosphate (R02095, EC 3.6.1.5). Catalysed by apyrase: 125657546.
* dTTP => dTMP. dTTP + H2O <=> dTMP + Diphosphate (R11323, EC 3.6.1.-). Catalysed by putative bifunctional nucleoside triphosphate pyrophosphatase / methyltransferase: 125650587.
* UTP => UDP. UTP + H2O <=> UDP + Orthophosphate (R00159, EC 3.6.1.5). Catalysed by apyrase: 125657546.
* UTP => UMP. UTP + H2O <=> UMP + Diphosphate (R00662, EC 3.6.1.-). Catalysed by putative bifunctional nucleoside triphosphate pyrophosphatase / methyltransferase: 125650587.
* CTP => CMP. CTP + H2O <=> CMP + Diphosphate (R00515, EC 3.6.1.-). Catalysed by putative bifunctional nucleoside triphosphate pyrophosphatase / methyltransferase: 125650587.
* Cytidine => CMP. ATP + Cytidine <=> ADP + CMP (R00513, EC 2.7.1.48). Catalysed by uridine kinase: 125668454, 125680693.
* CMP => Cytidine. CMP + H2O <=> Cytidine + Orthophosphate (R00511, EC 3.1.3.5, 3.1.3.91). Catalysed by 5'-nucleotidase: 125650963, 125658103, 125660384, 125671996; 5'-nucleotidase: 125673659, 125673816, 125675588; 7-methylguanosine nucleotidase: 125680294.
* Cytidine => CMP. UTP + Cytidine <=> UDP + CMP (R00516). Catalysed by uridine kinase: 125668454, 125680693.
* CMP <=> CDP. ATP + CMP <=> ADP + CDP (R00512, EC 2.7.4.14). Catalysed by UMP-CMP kinase: 125670834; UMP-CMP kinase 2, mitochondrial: 125666834.
* CDP => CMP. CDP + H2O <=> CMP + Orthophosphate (R00514, EC 3.6.1.5). Catalysed by apyrase: 125657546.
* dCMP => dUMP. dCMP + H2O <=> dUMP + Ammonia (R01663, EC 3.5.4.12). Catalysed by dCMP deaminase: 125679354, 125679355.
* dCMP => Deoxycytidine. dCMP + H2O <=> Deoxycytidine + Orthophosphate (R01664, EC 3.1.3.5, 3.1.3.89). Catalysed by 5'-nucleotidase: 125650963, 125658103, 125660384, 125671996; 5'-deoxynucleotidase: 125646772; 5'-nucleotidase: 125673659, 125673816, 125675588.
* dCMP <=> dCDP. ATP + dCMP <=> ADP + dCDP (R01665, EC 2.7.4.14). Catalysed by UMP-CMP kinase: 125670834; UMP-CMP kinase 2, mitochondrial: 125666834.
* 2'-Deoxy-5-hydroxymethylcytidine-5'-diphosphate => 2'-Deoxy-5-hydroxymethylcytidine-5'-triphosphate. 2'-Deoxy-5-hydroxymethylcytidine-5'-diphosphate + ATP <=> 2'-Deoxy-5-hydroxymethylcytidine-5'-triphosphate + ADP (R00139, EC 2.7.4.6). Catalysed by nucleoside-diphosphate kinase: 125650558, 125681328, 130050353.
* Deoxycytidine => Deoxyuridine. Deoxycytidine + H2O <=> Deoxyuridine + Ammonia (R02485, EC 3.5.4.5). Catalysed by cytidine deaminase: 125664830, 125673800.
* Cytidine => CMP. GTP + Cytidine <=> GDP + CMP (R00517, EC 2.7.1.48). Catalysed by uridine kinase: 125668454, 125680693.
* Cytidine => CMP. dATP + Cytidine <=> dADP + CMP (R01548). Catalysed by uridine kinase: 125668454, 125680693.
* Cytidine => Uridine. Cytidine + H2O <=> Uridine + Ammonia (R01878, EC 3.5.4.5). Catalysed by cytidine deaminase: 125664830, 125673800.
* Cytidine => CMP. dGTP + Cytidine <=> dGDP + CMP (R02091). Catalysed by uridine kinase: 125668454, 125680693.
* Cytidine => CMP. dCTP + Cytidine <=> dCDP + CMP (R02371). Catalysed by uridine kinase: 125668454, 125680693.
* Cytidine => CMP. dUTP + Cytidine <=> dUDP + CMP (R02372). Catalysed by uridine kinase: 125668454, 125680693.
* CTP => CDP. CTP + H2O <=> CDP + Orthophosphate (R00569, EC 3.6.1.5). Catalysed by apyrase: 125657546.
* P1,P4-Bis(5'-uridyl) tetraphosphate => UTP. P1,P4-Bis(5'-uridyl) tetraphosphate + H2O <=> UTP + UMP (R00969, EC 3.6.1.17). Catalysed by bis(5'-nucleosidyl)-tetraphosphatase: 125664781.
* Pseudouridine => Pseudouridine 5'-phosphate. ATP + Pseudouridine <=> ADP + Pseudouridine 5'-phosphate (R03315, EC 2.7.1.83). Catalysed by pseudouridylate synthase / pseudouridine kinase: 125645446.

[Modules complete in this genome]
* Pyrimidine degradation, uracil => beta-alanine, thymine => 3-aminoisobutanoate (M00046)
* Pyrimidine ribonucleotide biosynthesis, UMP => UDP/UTP,CDP/CTP (M00052)
* Deoxyribonucleotide biosynthesis, ADP/GDP/CDP/UDP => dATP/dGTP/dCTP/dUTP (M00053)
* Pyrimidine deoxyribonucleotide biosynthesis, UDP => dTTP (M00938)
